Pathway: Taurine and hypotaurine metabolism - Petrocella atlantisensis
KEGG pathway cbar00430
Organism: Petrocella atlantisensis (Prokaryotes > Bacteria > Clostridia > Petrocella)
Genes are placed on KEGG's reference pathway by orthology. The organism may not use every step.
Class: Metabolism > Metabolism of other amino acids

## Phosphate acetyltransferase-acetate kinase pathway, acetyl-CoA => acetate (module M00579, complete in this genome)
1) Acetyl-CoA <=> Acetyl phosphate. Acetyl-CoA + Orthophosphate <=> CoA + Acetyl phosphate (R00230, EC 2.3.1.8). Catalysed by phosphate acetyltransferase: pta (PATL70BA_0045); putative phosphotransacetylase: pduL (PATL70BA_2497).
2) Acetyl phosphate <=> Acetate. ATP + Acetate <=> ADP + Acetyl phosphate (R00315, EC 2.7.2.1). Catalysed by acetate kinase: ackA (PATL70BA_0046), ackA (PATL70BA_2057).

## Further reactions
- L-Alanine <=> Pyruvate. L-Alanine + NAD+ + H2O <=> Pyruvate + Ammonia + NADH + H+ (R00396, EC 1.4.1.1). Catalysed by alanine dehydrogenase: ald (PATL70BA_2781).

## Modules complete in this genome
- Phosphate acetyltransferase-acetate kinase pathway, acetyl-CoA => acetate (M00579)
